Organism: Mus musculus (translated from human by orthology)

Regulation collected from pathway and interaction resources:
- Binding partners, no direction known: Eef1b [HPRD, SPIKE; PMID 11829477, 16189514]; Eef1g [HPRD, SPIKE; PMID 11829477, 16189514]; [this gene product] [DIP, HINT; PMID 22958643, 25151410, 31501329]; Rpl5 [HPRD, SPIKE; PMID 8049265, 16189514]; Tars1 [HPRD, SPIKE; PMID 8049265, 16189514]

Target: Hars1
Identifier: Q61035
Protein name: Histidine--tRNA ligase, cytoplasmic